Organism: Schrenkiella parvula
Source: MapMan bin assignment (PLAZA 5.0)

Genes assigned to this bin (4):
Sp1g41100, Sp6g18300, Sp1g22430, Sp3g11680

MapMan bin: Photosynthesis > calvin cycle > ribulose-1,5-bisphosphat carboxylase/oxygenase (RuBisCo) activity > RuBisCo assembly > CPN60 chaperonin heterodimer > subunit beta
Identifier: 1.2.1.2.1.2
Parent bin: Photosynthesis > calvin cycle > ribulose-1,5-bisphosphat carboxylase/oxygenase (RuBisCo) activity > RuBisCo assembly > CPN60 chaperonin heterodimer
